Myo-inositol biosynthesis in Nestor notabilis

Class: Polyol metabolism. Proteins placed by automatic annotation (unreviewed entries).

Sub-pathway: myo-inositol from D-glucose 6-phosphate
Step 2 of 2: inositol-phosphate phosphatase (EC 3.1.3.25). Genes: N333_08528 (A0A091RU65)
  a myo-inositol phosphate + H2O = myo-inositol + phosphate [RHEA:24056]
